# RNA degradation - Paracoccus mutanolyticus
KEGG pathway pmut03018
Organism: Paracoccus mutanolyticus (Prokaryotes > Bacteria > Alphaproteobacteria > Paracoccus)
The steps and any description are KEGG's general ones. This genome's genes are matched to them by orthology.
Only part of this genome's gene assignments is listed here.
Class: Genetic Information Processing > Folding, sorting and degradation

Genes:
- DPM13_18145: RNA degradosome polyphosphate kinase [K00937; EC 2.7.4.1]
- pnp (DPM13_08225): polyribonucleotide nucleotidyltransferase [K00962; EC 2.7.7.8]
- DPM13_10105: CCA tRNA nucleotidyltransferase [K00970; EC 2.7.7.19]
- rho (DPM13_08030): transcription termination factor Rho [K03628]
- groL (DPM13_00255): chaperonin GroEL [K04077; EC 5.6.1.7]
- DPM13_12225: ribonuclease E/G [K08300; EC 3.1.26.12]
- ppk2 (DPM13_02220): polyphosphate kinase 2 [K22468; EC 2.7.4.34]
- ppk2 (DPM13_02530): polyphosphate kinase 2 [K22468; EC 2.7.4.34]
